Pathway: Vitamin B6 metabolism - Gracilibacillus salitolerans
KEGG pathway grc00750
Organism: Gracilibacillus salitolerans (Prokaryotes > Bacteria > Bacilli > Gracilibacillus)
Derived from the reference map by orthology, which does not show that the pathway is active here.
Class: Metabolism > Metabolism of cofactors and vitamins

Reactions:
2-Oxo-3-hydroxy-4-phosphobutanoate <=> O-Phospho-4-hydroxy-L-threonine. O-Phospho-4-hydroxy-L-threonine + 2-Oxoglutarate <=> 2-Oxo-3-hydroxy-4-phosphobutanoate + L-Glutamate (R05085, EC 2.6.1.52). Catalysed by phosphoserine aminotransferase: serC (GI584_22620).
D-Ribose 5-phosphate + D-Glyceraldehyde 3-phosphate + L-Glutamine => Pyridoxal phosphate. D-Ribose 5-phosphate + D-Glyceraldehyde 3-phosphate + L-Glutamine <=> Pyridoxal phosphate + L-Glutamate + 3 H2O + Orthophosphate (R10089, EC 4.3.3.6). Catalysed by pyridoxal 5'-phosphate synthase pdxS subunit: pdxS (GI584_00055); pyridoxal 5'-phosphate synthase pdxT subunit: pdxT (GI584_00060).
O-Phospho-4-hydroxy-L-threonine => 4-Hydroxy-L-threonine. O-Phospho-4-hydroxy-L-threonine + H2O <=> 4-Hydroxy-L-threonine + Orthophosphate (R05086, EC 4.2.3.1). Catalysed by threonine synthase: GI584_09445.

Modules complete in this genome:
Pyridoxal phosphate biosynthesis, R5P + glyceraldehyde-3P + glutamine => pyridoxal-P (M00916)
